Organism: Liquorilactobacillus uvarum DSM 19971. Proteins placed by automatic annotation (unreviewed entries).

Sub-pathway: menaquinol from 1,4-dihydroxy-2-naphthoate
Step 2 of 2: demethylmenaquinone methyltransferase (EC 2.1.1.163). Genes: menG (FD20_GL000443, A0A0R1Q7U8)
  a 2-demethylmenaquinol + S-adenosyl-L-methionine = a menaquinol + S-adenosyl-L-homocysteine + H(+) [RHEA:42640]

Not placed at a step:
Member: o-succinylbenzoate--CoA ligase (EC 6.2.1.26). Genes: menE (FD20_GL001916, A0A0R1QAV1)
  2-succinylbenzoate + ATP + CoA = 2-succinylbenzoyl-CoA + AMP + diphosphate [RHEA:17009]
Member: 2-succinyl-5-enolpyruvyl-6-hydroxy-3-cyclohexene-1-carboxylic-acid synthase (EC 2.2.1.9). Genes: menD (FD20_GL000228, A0A0R1Q888)
  isochorismate + 2-oxoglutarate + H(+) = 5-enolpyruvoyl-6-hydroxy-2-succinyl-cyclohex-3-ene-1-carboxylate + CO2 [RHEA:25593]
Member: 2-succinyl-6-hydroxy-2,4-cyclohexadiene-1-carboxylate synthase (EC 4.2.99.20). Genes: menH (FD20_GL000227, A0A0R1Q5T5)
  5-enolpyruvoyl-6-hydroxy-2-succinyl-cyclohex-3-ene-1-carboxylate = (1R,6R)-6-hydroxy-2-succinyl-cyclohexa-2,4-diene-1-carboxylate + pyruvate [RHEA:25597]
Member: 1,4-dihydroxy-2-naphthoyl-CoA synthase (EC 4.1.3.36). Genes: menB (FD20_GL001917, A0A0R1Q1H2)
  2-succinylbenzoyl-CoA + H(+) = 1,4-dihydroxy-2-naphthoyl-CoA + H2O [RHEA:26562]
Other members. Genes: FD20_GL000226 (A0A0R1PYL2), FD20_GL002160 (A0A0R1Q0H9)

Pathway: menaquinone biosynthesis (quinol/quinone metabolism) in Liquorilactobacillus uvarum DSM 19971.
